Target: Vgll3
Organism: Mus musculus (translated from human by orthology)
Identifier: E9Q1Y1

Regulation collected from pathway and interaction resources:
- Ar (Androgen receptor) regulates transcription of Vgll3 [HTRIdb; PMID 20610535]